Amino acid metabolism > biosynthesis > glutamate family > histidine > histidinol-phosphate phosphatase
Digitaria exilis, MapMan bin assignment (PLAZA 5.0)

Identifier: 4.1.1.2.8
Parent bin: Amino acid metabolism > biosynthesis > glutamate family > histidine

Genes assigned to this bin (1):
- Dexi5A01G0011700
